One subsystem of 36807.3 (emmamglass/ProbioticsAndWomensHealth), a genome-scale metabolic model of Microbacterium laevaniformans: 5 reactions and 7 genes.
The model file names no subsystems; reactions are grouped by the subsystem or pathway that their identifiers have in BiGG, VMH, KEGG or MetaCyc, so a group may be only a fragment of its pathway.
The model names genes by KEGG entries, such as bmet:BMMGA3_07545. These are probably homologs, not this organism's own genes.

reaction | equation | compartment | EC | gene rule | PMID
Hydroxyethylthiazole Kinase | 4-Methyl-5--2-hydroxyethyl-thiazole + ATP ⇌ 4-Methyl-5--2-phosphoethyl-thiazole + ADP + H+ | cytosol | 2.7.1.50 | bmet:BMMGA3_07545 | -
1-Deoxy-D-Xylulose-5-Phosphate Synthase | Pyruvate + H+ + Glyceraldehyde3-phosphate → CO2 + 1-deoxy-D-xylulose5-phosphate | cytosol | 2.2.1.7 | mhos:CXR34_10535 | -
Rxnqt-4191.D | Thiamine phosphate + H2O → Thiamin + Phosphate + H+ | cytosol | 3.1.3.-, 3.1.3.100, 3.1.3.2 | oek:FFI11_018410 or llm:llmg_1854 or psuu:Psuf_007680 or mhos:CXR34_13565 | -
ATP:thiamin-phosphate phosphotransferase | ATP + Thiamine phosphate → ADP + TPP | cytosol | 2.7.4.16 | mhos:CXR34_09405 | -
Thiamin Diphosphate Phosphohydrolase | H2O + TPP ⇌ Phosphate + H+ + Thiamine phosphate | cytosol | 3.6.1.15 | psuu:Psuf_007680 or mhos:CXR34_13565 | -

Genes: oek:FFI11_018410, llm:llmg_1854, psuu:Psuf_007680, mhos:CXR34_13565, bmet:BMMGA3_07545, mhos:CXR34_09405, mhos:CXR34_10535

Subsystem: Thiamine metabolism